Carbohydrate metabolism > starch metabolism > degradation > hydrolysis and phosphorolysis > starch-debranching activities
Chlamydomonas reinhardtii, MapMan bin assignment (PLAZA 5.0)

Identifier: 3.2.3.3.2
Parent bin: Carbohydrate metabolism > starch metabolism > degradation > hydrolysis and phosphorolysis
Child terms with annotated genes: Carbohydrate metabolism > starch metabolism > degradation > hydrolysis and phosphorolysis > starch-debranching activities > isoamylase (ISA3) (1); Carbohydrate metabolism > starch metabolism > degradation > hydrolysis and phosphorolysis > starch-debranching activities > pullulanase (PU1) (1)

Carbohydrate metabolism > starch metabolism > degradation > hydrolysis and phosphorolysis > starch-debranching activities > isoamylase (ISA3) (1):
CHLRE_03g207713v5

Carbohydrate metabolism > starch metabolism > degradation > hydrolysis and phosphorolysis > starch-debranching activities > pullulanase (PU1) (1):
CHLRE_11g476650v5
